Pentose and glucuronate interconversions - Silicimonas algicola
KEGG pathway salo00040
Organism: Silicimonas algicola (Prokaryotes > Bacteria > Alphaproteobacteria > Silicimonas)
Genes are placed on KEGG's reference pathway by orthology. The organism may not use every step.
Class: Metabolism > Carbohydrate metabolism

## Reactions
- UDP-glucose <=> UDP-glucuronate. UDP-glucose + H2O + 2 NAD+ <=> UDP-glucuronate + 2 NADH + 2 H+ (R00286, EC 1.1.1.22). Catalysed by UDPglucose 6-dehydrogenase: EF888_04930.
- Xylitol <=> D-Xylulose. Xylitol + NAD+ <=> D-Xylulose + NADH + H+ (R01896, EC 1.1.1.9). Catalysed by D-xylulose reductase: EF888_13930.
- D-Xylulose <=> D-Xylulose 5-phosphate. ATP + D-Xylulose <=> ADP + D-Xylulose 5-phosphate (R01639, EC 2.7.1.17). Catalysed by xylulokinase: xylB (EF888_01740).
- D-Glucose 1-phosphate => UDP-glucose. UTP + D-Glucose 1-phosphate <=> Diphosphate + UDP-glucose (R00289, EC 2.7.7.9). Catalysed by UTP--glucose-1-phosphate uridylyltransferase: EF888_04570, galU (EF888_20940).
- 3-Dehydro-L-gulonate => 3-Dehydro-L-gulonate 6-phosphate. 3-Dehydro-L-gulonate + ATP <=> 3-Dehydro-L-gulonate 6-phosphate + ADP (R07127, EC 2.7.1.53). Catalysed by L-xylulokinase: EF888_08035.
- L-Xylulose <=> L-Xylulose 5-phosphate. ATP + L-Xylulose <=> ADP + L-Xylulose 5-phosphate (R01901, EC 2.7.1.53). Catalysed by L-xylulokinase: EF888_08035.
- L-Xylulose <=> L-Lyxose (R01906, EC 5.3.1.-). Catalysed by L-rhamnose isomerase / sugar isomerase: rhaI (EF888_01785).
- D-Xylonate <=> 2-Dehydro-3-deoxy-D-xylonate. D-Xylonate <=> 2-Dehydro-3-deoxy-D-xylonate + H2O (R02429, EC 4.2.1.82). Catalysed by xylonate dehydratase: EF888_21545.
- 2,5-Dioxopentanoate => 2-Oxoglutarate. 2,5-Dioxopentanoate + NADP+ + H2O <=> 2-Oxoglutarate + NADPH + H+ (R00264, EC 1.2.1.26). Catalysed by 2,5-dioxopentanoate dehydrogenase: EF888_14295.
- D-Xylose <=> D-Xylulose (R01432, EC 5.3.1.5). Catalysed by xylose isomerase: xylA (EF888_07075).
- 2-Dehydro-3-deoxy-D-gluconate <=> (4S)-4,6-Dihydroxy-2,5-dioxohexanoate. 2-Dehydro-3-deoxy-D-gluconate + NAD+ <=> (4S)-4,6-Dihydroxy-2,5-dioxohexanoate + NADH + H+ (R01542, EC 1.1.1.127). Catalysed by 2-dehydro-3-deoxy-D-gluconate 5-dehydrogenase: EF888_10855.
- D-Ribulose 5-phosphate <=> D-Xylulose 5-phosphate (R01529, EC 5.1.3.1). Catalysed by ribulose-phosphate 3-epimerase: EF888_16695.
- D-Ribulose 1-phosphate <=> Glycerone phosphate + Glycolaldehyde (R12696, EC 4.1.2.17). Catalysed by L-fuculose-phosphate aldolase: EF888_01735.
- Ribitol <=> D-Ribulose. Ribitol + NAD+ <=> D-Ribulose + NADH + H+ (R01895, EC 1.1.1.56). Catalysed by ribitol 2-dehydrogenase: EF888_13905, EF888_13980.
